# DNA damage response > base excision repair (BER) > oxoguanine DNA glycosylase (OGG1)

Organism: Triticum turgidum
Source: MapMan bin assignment (PLAZA 5.0)

Genes assigned to this bin (2):
- TRITD3Av1G020990
- TRITD3Bv1G024980

Identifier: 14.5.2
Parent bin: DNA damage response > base excision repair (BER)
